AGORA2 Helicobacter rodentium ATCC 700285: Pentose phosphate pathway
Organism: Helicobacter rodentium ATCC 700285
7 reactions and 6 genes.
Reactions are grouped by the subsystem they have in other AGORA2 strains.

- Sedoheptulose 1,7-bisphosphate ⇌ Dihydroxyacetone phosphate + D-Erythrose 4-phosphate in the cytoplasm. Sedoheptulose 1,7-bisphosphate D-glyceraldehyde-3-phosphate-lyase (EC 4.1.2.13), encoded by BS85_RS0108345.
- Glyceraldehyde 3-phosphate + Sedoheptulose 7-phosphate ⇌ D-Erythrose 4-phosphate + D-Fructose 6-phosphate in the cytoplasm. Transaldolase (EC 2.2.1.2), encoded by BS85_RS0100110.
- D-Erythrose 4-phosphate + D-xylulose 5-phosphate(2-) ⇌ D-Fructose 6-phosphate + Glyceraldehyde 3-phosphate in the cytoplasm. Transketolase (EC 2.2.1.1), encoded by tkt [BS85_RS0103690].
- alpha-D-Ribose 5-phosphate + D-xylulose 5-phosphate(2-) ⇌ Glyceraldehyde 3-phosphate + Sedoheptulose 7-phosphate in the cytoplasm. Transketolase (EC 2.2.1.1), encoded by tkt [BS85_RS0103690].
- ATP + alpha-D-Ribose 5-phosphate ⇌ AMP + proton + 5-Phospho-alpha-D-ribose 1-diphosphate in the cytoplasm. Phosphoribosylpyrophosphate Synthetase (EC 2.7.6.1), encoded by BS85_RS0102560.
- alpha-D-Ribose 5-phosphate ⇌ D-ribulose 5-phosphate(2-) in the cytoplasm. Ribose-5-Phosphate Isomerase (EC 5.3.1.6), encoded by rpiB [BS85_RS0101855].
- D-ribulose 5-phosphate(2-) ⇌ D-xylulose 5-phosphate(2-) in the cytoplasm. Ribulose 5-Phosphate 3-Epimerase (EC 5.1.3.1), encoded by rpe [BS85_RS0108880].

Genes: BS85_RS0108345, BS85_RS0102560, rpe, rpiB, BS85_RS0100110, tkt